One subsystem of Aliivibrio_sp__A21_bc65__testmultiplegenomes_RAST_fbamodel_SEED_model (TheMEMOLab/SalmonMicrobialGenomeAtlas_SMGA), a genome-scale metabolic model of Aliivibrio sp.: 6 reactions and 4 genes.
The model file names no subsystems; reactions are grouped by the subsystem or pathway that their identifiers have in BiGG, VMH, KEGG or MetaCyc, so a group may be only a fragment of its pathway.

1. ATP alpha D glucose 1 phosphate adenylyltransferase, EC 2.7.7.27
   ATP + Glucose-1-phosphate -> PPi + ADPglucose  (cytosol_0)
   Genes: Aliivibrio_sp._A21_bc65__testmultiplegenomes.RAST.CDS.3446

2. Maltose phosphate 1 beta D glucosyltransferase, EC 2.4.1.8
   Phosphate + Maltose <-> D-Glucose + beta-D-Glucose 1-phosphate  (cytosol_0)
   Genes: Aliivibrio_sp._A21_bc65__testmultiplegenomes.RAST.CDS.3450

3. Amylomaltase (maltotetraose), EC 2.4.1.25, 2.4.1.8, 3.2.1.20
   Maltose + Maltotetraose <-> D-Glucose + Maltopentaose  (cytosol_0)
   Genes: Aliivibrio_sp._A21_bc65__testmultiplegenomes.RAST.CDS.3449

4. Amylomaltase (maltopentaose), EC 2.4.1.25, 2.4.1.8, 3.2.1.20
   Maltose + Maltopentaose <-> D-Glucose + Maltohexaose  (cytosol_0)
   Genes: Aliivibrio_sp._A21_bc65__testmultiplegenomes.RAST.CDS.3449

5. alpha,alpha-Trehalose-6-phosphate phosphoglucohydrolase, EC 3.2.1.122, 3.2.1.93
   H2O + Trehalose 6-phosphate <-> D-Glucose + D-glucose-6-phosphate  (cytosol_0)
   Genes: Aliivibrio_sp._A21_bc65__testmultiplegenomes.RAST.CDS.3153

6. Amylomaltase (maltotriose), EC 2.4.1.25, 2.4.1.8, 3.2.1.20
   Maltose + Amylotriose <-> D-Glucose + Maltotetraose  (cytosol_0)
   Genes: Aliivibrio_sp._A21_bc65__testmultiplegenomes.RAST.CDS.3449

Subsystem: Starch and sucrose metabolism